A KEGG organism pathway
Organism: Phaeobacter gallaeciensis DSM 26640 (Prokaryotes > Bacteria > Alphaproteobacteria > Phaeobacter)
Genes are placed on KEGG's reference pathway by orthology. The organism may not use every step.

Reaction sequence 1
(1) GTP => Formamidopyrimidine nucleoside triphosphate. GTP + H2O <=> Formamidopyrimidine nucleoside triphosphate (R00428, EC 3.5.4.16). Catalysed by GTP cyclohydrolase IB: Gal_01038.
(2) Formamidopyrimidine nucleoside triphosphate => 2,5-Diaminopyrimidine nucleoside triphosphate. Formamidopyrimidine nucleoside triphosphate + H2O <=> 2,5-Diaminopyrimidine nucleoside triphosphate + Formate (R05046, EC 3.5.4.16). Catalysed by GTP cyclohydrolase IB: Gal_01038.
(3) 2,5-Diaminopyrimidine nucleoside triphosphate <=> 2,5-Diamino-6-(5'-triphosphoryl-3',4'-trihydroxy-2'-oxopentyl)-amino-4-oxopyrimidine (R05048, EC 3.5.4.16). Catalysed by GTP cyclohydrolase IB: Gal_01038.
(4) 2,5-Diamino-6-(5'-triphosphoryl-3',4'-trihydroxy-2'-oxopentyl)-amino-4-oxopyrimidine => 7,8-Dihydroneopterin 3'-triphosphate. 7,8-Dihydroneopterin 3'-triphosphate + H2O <=> 2,5-Diamino-6-(5'-triphosphoryl-3',4'-trihydroxy-2'-oxopentyl)-amino-4-oxopyrimidine (R04639, EC 3.5.4.16). Catalysed by GTP cyclohydrolase IB: Gal_01038.
(5) 7,8-Dihydroneopterin 3'-triphosphate => 6-Carboxy-5,6,7,8-tetrahydropterin. 7,8-Dihydroneopterin 3'-triphosphate + H2O <=> 6-Carboxy-5,6,7,8-tetrahydropterin + Acetaldehyde + Triphosphate (R09959, EC 4.1.2.50). Catalysed by 6-pyruvoyltetrahydropterin/6-carboxytetrahydropterin synthase: Gal_02945.
(6) 6-Carboxy-5,6,7,8-tetrahydropterin => 7-Carboxy-7-carbaguanine. 6-Carboxy-5,6,7,8-tetrahydropterin <=> 7-Carboxy-7-carbaguanine + Ammonia (R10002, EC 4.3.99.3). Catalysed by 7-carboxy-7-deazaguanine synthase: Gal_02944.
(7) 7-Carboxy-7-carbaguanine => 7-Cyano-7-carbaguanine. 2 ATP + Ammonia + 7-Carboxy-7-carbaguanine <=> 2 AMP + 2 Diphosphate + 7-Cyano-7-carbaguanine (R09978, EC 6.3.4.20). Catalysed by 7-cyano-7-deazaguanine synthase: Gal_02946.
(8) 7-Cyano-7-carbaguanine => 7-Aminomethyl-7-carbaguanine. 7-Aminomethyl-7-carbaguanine + 2 NADP+ <=> 7-Cyano-7-carbaguanine + 2 NADPH + 2 H+ (R07605, EC 1.7.1.13). Catalysed by 7-cyano-7-deazaguanine reductase: Gal_02943.

Reaction sequence 2
(1) GTP => (8S)-3',8-Cyclo-7,8-dihydroguanosine 5'-triphosphate. GTP + S-Adenosyl-L-methionine + Reduced acceptor <=> (8S)-3',8-Cyclo-7,8-dihydroguanosine 5'-triphosphate + 5'-Deoxyadenosine + L-Methionine + Acceptor (R09394, EC 4.1.99.22). Catalysed by GTP 3',8-cyclase: Gal_02472.
(2) (8S)-3',8-Cyclo-7,8-dihydroguanosine 5'-triphosphate => Precursor Z. (8S)-3',8-Cyclo-7,8-dihydroguanosine 5'-triphosphate + H2O <=> Precursor Z + Diphosphate (R11372, EC 4.6.1.17). Catalysed by cyclic pyranopterin monophosphate synthase: Gal_01651.
(3) Precursor Z => Molybdopterin. Precursor Z + 2 Thiocarboxy-[sulfur-carrier protein] <=> Molybdopterin + 2 Sulfur-carrier protein (R09395, EC 2.8.1.12). Catalysed by molybdopterin synthase catalytic subunit: Gal_03215.
(4) Molybdopterin => Adenylated molybdopterin. ATP + Molybdopterin <=> Diphosphate + Adenylated molybdopterin (R09726, EC 2.7.7.75). Catalysed by molybdopterin adenylyltransferase: Gal_03198.
(5) Adenylated molybdopterin => Molybdoenzyme molybdenum cofactor. Adenylated molybdopterin + Molybdate <=> Molybdoenzyme molybdenum cofactor + AMP + H2O (R09735, EC 2.10.1.1). Catalysed by molybdopterin molybdotransferase: Gal_01650, Gal_03179.

Reaction sequence 3 (genes listed for only part of it)
(1) GTP => Formamidopyrimidine nucleoside triphosphate. Reaction R00428 (Gal_01038), as in step 1 of reaction sequence 1.
(2) Formamidopyrimidine nucleoside triphosphate => 2,5-Diaminopyrimidine nucleoside triphosphate. Reaction R05046 (Gal_01038), as in step 2 of reaction sequence 1.
(3) 2,5-Diaminopyrimidine nucleoside triphosphate => 2,5-Diamino-6-(5'-triphosphoryl-3',4'-trihydroxy-2'-oxopentyl)-amino-4-oxopyrimidine. Reaction R05048 (Gal_01038), as in step 3 of reaction sequence 1.
(4) 2,5-Diamino-6-(5'-triphosphoryl-3',4'-trihydroxy-2'-oxopentyl)-amino-4-oxopyrimidine => 7,8-Dihydroneopterin 3'-triphosphate. Reaction R04639 (Gal_01038), as in step 4 of reaction sequence 1.
(5) 7,8-Dihydroneopterin 3'-triphosphate => Dihydroneopterin phosphate. Reaction R04638. No gene is listed for this step.
(6) Dihydroneopterin phosphate => 7,8-Dihydroneopterin. Reaction R04621. No gene is listed for this step.
(7) 7,8-Dihydroneopterin => 6-(Hydroxymethyl)-7,8-dihydropterin. 7,8-Dihydroneopterin <=> Glycolaldehyde + 6-(Hydroxymethyl)-7,8-dihydropterin (R03504, EC 4.1.2.25). Catalysed by 7,8-dihydroneopterin aldolase/epimerase/oxygenase: Gal_02851.
(8) 6-(Hydroxymethyl)-7,8-dihydropterin => 6-Hydroxymethyl-7,8-dihydropterin diphosphate. ATP + 6-(Hydroxymethyl)-7,8-dihydropterin <=> AMP + 6-Hydroxymethyl-7,8-dihydropterin diphosphate (R03503, EC 2.7.6.3). Catalysed by 2-amino-4-hydroxy-6-hydroxymethyldihydropteridine diphosphokinase: Gal_00233.
(9) From the product of step 7: 6-(Hydroxymethyl)-7,8-dihydropterin => Dihydropteroate. 6-(Hydroxymethyl)-7,8-dihydropterin + 4-Aminobenzoate <=> Dihydropteroate + H2O (R03066, EC 2.5.1.15). Catalysed by dihydropteroate synthase: Gal_02850.
(10) From the product of step 8: 6-Hydroxymethyl-7,8-dihydropterin diphosphate => Dihydropteroate. 6-Hydroxymethyl-7,8-dihydropterin diphosphate + 4-Aminobenzoate <=> Diphosphate + Dihydropteroate (R03067, EC 2.5.1.15). Catalysed by dihydropteroate synthase: Gal_02850.
(11) Dihydropteroate => Dihydrofolate. ATP + Dihydropteroate + L-Glutamate <=> ADP + Orthophosphate + Dihydrofolate (R02237, EC 6.3.2.12, 6.3.2.17). Catalysed by dihydrofolate synthase / folylpolyglutamate synthase: Gal_00080.
(12) Dihydrofolate <=> Tetrahydrofolate. Tetrahydrofolate + NAD+ <=> Dihydrofolate + NADH + H+ (R00936, EC 1.5.1.3). Catalysed by dihydrofolate reductase: Gal_01285. Alternatively: Tetrahydrofolate + NADP+ <=> Dihydrofolate + NADPH + H+ (R00939, EC 1.5.1.3). Catalysed by dihydrofolate reductase: Gal_01285.

Further reactions
* GTP => 2,5-Diamino-6-(5-phospho-D-ribosylamino)pyrimidin-4(3H)-one. GTP + 4 H2O <=> Formate + 2,5-Diamino-6-(5-phospho-D-ribosylamino)pyrimidin-4(3H)-one + 2 Orthophosphate (R00425, EC 3.5.4.25). Catalysed by GTP cyclohydrolase II: Gal_03393; 3,4-dihydroxy 2-butanone 4-phosphate synthase / GTP cyclohydrolase II: Gal_02599.
* 7,8-Dihydroneopterin 3'-triphosphate => 6-Pyruvoyltetrahydropterin. 7,8-Dihydroneopterin 3'-triphosphate <=> 6-Pyruvoyltetrahydropterin + Triphosphate (R04286, EC 4.2.3.12). Catalysed by 6-pyruvoyltetrahydropterin/6-carboxytetrahydropterin synthase: Gal_02945.
* 7,8-Dihydroneopterin => 7,8-Dihydroxanthopterin. 7,8-Dihydroneopterin + Oxygen <=> 7,8-Dihydroxanthopterin + Formate + Glycolaldehyde (R11037, EC 1.13.11.81). Catalysed by 7,8-dihydroneopterin aldolase/epimerase/oxygenase: Gal_02851.
* 7,8-Dihydroneopterin <=> 7,8-Dihydromonapterin (R11073, EC 5.1.99.8). Catalysed by 7,8-dihydroneopterin aldolase/epimerase/oxygenase: Gal_02851.
* Dihydrofolate <=> Folate. Dihydrofolate + NAD+ <=> Folate + NADH + H+ (R02235, EC 1.5.1.3). Catalysed by dihydrofolate reductase: Gal_01285.
* Folate => Tetrahydrofolate. Tetrahydrofolate + 2 NAD+ <=> Folate + 2 NADH + 2 H+ (R00937, EC 1.5.1.3). Catalysed by dihydrofolate reductase: Gal_01285.
* Tetrahydrofolate <=> THF-L-glutamate. ATP + Tetrahydrofolate + L-Glutamate <=> ADP + Orthophosphate + THF-L-glutamate (R00942, EC 6.3.2.17). Catalysed by dihydrofolate synthase / folylpolyglutamate synthase: Gal_00080.
* Folate => Tetrahydrofolate. Tetrahydrofolate + 2 NADP+ <=> Folate + 2 NADPH + 2 H+ (R00940, EC 1.5.1.3). Catalysed by dihydrofolate reductase: Gal_01285.
* Dihydrofolate <=> Folate. Dihydrofolate + NADP+ <=> Folate + NADPH + H+ (R02236, EC 1.5.1.3). Catalysed by dihydrofolate reductase: Gal_01285.
* 4a-Hydroxytetrahydrobiopterin => Dihydrobiopterin. 4a-Hydroxytetrahydrobiopterin <=> Dihydrobiopterin + H2O (R04734, EC 4.2.1.96). Catalysed by 4a-hydroxytetrahydrobiopterin dehydratase: Gal_00501.
* 7,8-Dihydrobiopterin => Tetrahydrobiopterin. Tetrahydrobiopterin + NADP+ <=> 7,8-Dihydrobiopterin + NADPH + H+ (R11765, EC 1.5.1.3). Catalysed by dihydrofolate reductase: Gal_01285.
* Molybdoenzyme molybdenum cofactor => Guanylyl molybdenum cofactor. Molybdoenzyme molybdenum cofactor + GTP <=> Guanylyl molybdenum cofactor + Diphosphate (R11581, EC 2.7.7.77). Catalysed by molybdenum cofactor guanylyltransferase: Gal_03182.
* Molybdoenzyme molybdenum cofactor => Cytidylyl molybdenum cofactor. Molybdoenzyme molybdenum cofactor + CTP <=> Cytidylyl molybdenum cofactor + Diphosphate (R11582, EC 2.7.7.76). Catalysed by molybdenum cofactor cytidylyltransferase: Gal_01314, Gal_02000.
* Chorismate => 4-Amino-4-deoxychorismate. Chorismate + L-Glutamine <=> 4-Amino-4-deoxychorismate + L-Glutamate (R01716, EC 2.6.1.85). Catalysed by para-aminobenzoate synthetase component I: Gal_00937.
* 4-Amino-4-deoxychorismate => 4-Aminobenzoate. 4-Amino-4-deoxychorismate <=> 4-Aminobenzoate + Pyruvate (R05553, EC 4.1.3.38). Catalysed by 4-amino-4-deoxychorismate lyase: Gal_00938.
* THF-polyglutamate <=> THF-polyglutamate. ATP + THF-polyglutamate(n) + L-Glutamate <=> ADP + Orthophosphate + THF-polyglutamate(n+1) (R04241, EC 6.3.2.17). Catalysed by dihydrofolate synthase / folylpolyglutamate synthase: Gal_00080.

Name of this pathway: Folate biosynthesis - Phaeobacter gallaeciensis DSM 26640
KEGG pathway pgd00790
Class: Metabolism > Metabolism of cofactors and vitamins

Modules complete in this genome
* Molybdenum cofactor biosynthesis, GTP => molybdenum cofactor (M00880)
* PreQ1 biosynthesis, GTP => 7-Aminomethyl-7-deazaguanine (M00988)
